# Protein homeostasis > ubiquitin-proteasome system > N-degron pathways > Arg/N-degron pathway > N-terminal modification > Nt-glutamine amidase (NTAQ)

Organism: Selaginella moellendorffii
Source: MapMan bin assignment (PLAZA 5.0)

Genes assigned to this bin (2):
- SMO353G0157
- SMO302G0006

Identifier: 19.2.1.2.1.3
Parent bin: Protein homeostasis > ubiquitin-proteasome system > N-degron pathways > Arg/N-degron pathway > N-terminal modification
